Mitochondrial pyruvate metabolism

Organism: Arabidopsis halleri
Source: Plant Reactome R-AHA-1119351; GO: pyruvate catabolic process (GO:0042867)

Inferred computationally, by protein orthology, from the curated rice pathway; names of forms and residue numbers follow that pathway's proteins.

Parent pathway: Generation of precursor metabolites and energy

Steps:

Step 1. pyruvate + CoA-SH + NAD+ => acetyl-CoA + CO2 + NADH + H+
Inputs: PYR + CoA-SH + NAD+
Outputs: Ac-CoA + CO2 + NADH + H+
Location: mitochondrial matrix
Catalysed by: PDH complex, obsolete pyruvate dehydrogenase activity
Where:
  PYR = pyruvate
  CoA-SH = coenzyme A(4-)
  Ac-CoA = acetyl-CoA(4-)
  PDH complex = complex of 12 LPD E3:FAD complex, 20 PDH E1 heterotetramer, 20 PDH E2 trimer
  LPD E3:FAD complex = complex of FAD, Homologues of LPDE3-1 (LOC_OS01G22520.1)
  Homologues of LPDE3-1 (LOC_OS01G22520.1) = any of LPDE3-1 (LOC_OS01G22520.1) (g16194), LPDE3-1 (LOC_OS01G22520.1) (g17473)
  PDH E1 heterotetramer = complex of 2 Ghost homologue of PDHE1A, 2 Ghost homologue of PDHE1B, 2 FAD
  PDH E2 trimer = complex of 3 Ghost homologue of PDHE2
Leads on, in another pathway, to: oxaloacetate + acetyl-CoA + H2O => citrate + CoA-SH (in TCA cycle (plant))

Members (2): g16194, g17473